Organism: Actinidia chinensis
Source: MapMan bin assignment (PLAZA 5.0)

Genes assigned to this bin (1):
- Actinidia03850

MapMan bin: Cellular respiration > glycolysis > methylglyoxal degradation > D-lactate dehydrogenase
Identifier: 2.1.2.4
Parent bin: Cellular respiration > glycolysis > methylglyoxal degradation
